One subsystem of EMBL GEMs Deinococcus frigens DSM 12807, a genome-scale metabolic model of Deinococcus frigens DSM 12807: 20 reactions and 19 genes.
The model file names no subsystems; reactions are grouped by the subsystem or pathway that their identifiers have in BiGG, VMH, KEGG or MetaCyc, so a group may be only a fragment of its pathway.

reaction | equation | compartment | EC | gene rule | PMID
3-hydroxyisobutyryl-CoA hydrolase | H2O + (S)-3-Hydroxyisobutyryl-CoA → Coenzyme A + H+ + 3-Hydroxy-2-methylpropanoate | cytosol | 3.1.2.4 | WP_029478915.1 | -
3-hydroxyisobutyrate dehydrogenase | Nicotinamide adenine dinucleotide + 3-Hydroxy-2-methylpropanoate → H+ + Nicotinamide adenine dinucleotide - reduced + (S)-Methylmalonate semialdehyde | cytosol | 1.1.1.35 | WP_029475125.1 | -
Acetolactate synthase | H+ + 2 Pyruvate → (S)-2-Acetolactate + CO2 | cytosol | 2.2.1.6 | WP_029479094.1 and WP_029479095.1 | -
Ketol-acid reductoisomerase (2,3-dihydroxy-3-methylbutanoate) | (R)-2,3-Dihydroxy-3-methylbutanoate + Nicotinamide adenine dinucleotide phosphate ⇌ (S)-2-Acetolactate + H+ + Nicotinamide adenine dinucleotide phosphate - reduced | cytosol | 1.1.1.86 | WP_029479596.1 | -
Acyl CoA dehydrogenase  isobutyryl CoA | O2 + 2 Isobutyryl-CoA → 2 H2O + 2 2-Methylprop-2-enoyl-CoA | cytosol | 1.3.99.2 | WP_029474763.1 or WP_029477732.1 | -
Dihydroxy-acid dehydratase (2,3-dihydroxy-3-methylbutanoate) | (R)-2,3-Dihydroxy-3-methylbutanoate → 3-Methyl-2-oxobutanoate + H2O | cytosol | 4.2.1.9 | WP_029474818.1 or WP_051668389.1 | -
2-isopropylmalate synthase | 3-Methyl-2-oxobutanoate + Acetyl-CoA + H2O → 3-Carboxy-3-hydroxy-4-methylpentanoate + Coenzyme A + H+ | cytosol | 2.3.3.13 | WP_029478722.1 | -
2-isopropylmalate hydratase | 2-Isopropylmaleate + H2O ⇌ 3-Carboxy-3-hydroxy-4-methylpentanoate | cytosol | 4.2.1.33 | WP_029476821.1 or (WP_029477441.1 and WP_029478268.1) | -
Valine dehydrogenase | H2O + Nicotinamide adenine dinucleotide + L-Valine ⇌ 3-Methyl-2-oxobutanoate + H+ + Nicotinamide adenine dinucleotide - reduced + Ammonium | cytosol | 1.4.1.23, 1.4.1.9 | WP_029478006.1 | -
Valine transaminase | 2-Oxoglutarate + L-Valine ⇌ 3-Methyl-2-oxobutanoate + L-Glutamate | cytosol | 2.6.1.6 | WP_029478490.1 or WP_051667981.1 | -
Isoleucine transaminase | 2-Oxoglutarate + L-Isoleucine ⇌ (S)-3-Methyl-2-oxopentanoate + L-Glutamate | cytosol | 2.6.1.42 | WP_029478490.1 or WP_051667981.1 | -
Leucine transaminase | 2-Oxoglutarate + L-Leucine ⇌ 4-Methyl-2-oxopentanoate + L-Glutamate | cytosol | 2.6.1.67 | WP_029478490.1 or WP_051667981.1 | -
L leucine dehydrogenase | H2O + L-Leucine + Nicotinamide adenine dinucleotide ⇌ 4-Methyl-2-oxopentanoate + H+ + Nicotinamide adenine dinucleotide - reduced + Ammonium | cytosol | 1.4.1.9 | WP_029478006.1 | -
3-isopropylmalate dehydrogenase | 3-Carboxy-2-hydroxy-4-methylpentanoate + Nicotinamide adenine dinucleotide → 3-Carboxy-4-methyl-2-oxopentanoate + H+ + Nicotinamide adenine dinucleotide - reduced | cytosol | 1.1.1.85 | WP_029478269.1 | -
2-Oxo-4-methyl-3-carboxypentanoate decarboxylation | 3-Carboxy-4-methyl-2-oxopentanoate + H+ → 4-Methyl-2-oxopentanoate + CO2 | cytosol | 1.1.1.85 | WP_029478269.1 (can also be spontaneous) | -
3-isopropylmalate dehydratase | 3-Carboxy-2-hydroxy-4-methylpentanoate ⇌ 2-Isopropylmaleate + H2O | cytosol | 4.2.1.33 | WP_029476821.1 or (WP_029477441.1 and WP_029478268.1) | -
L-threonine deaminase | L-Threonine → 2-Oxobutanoate + Ammonium | cytosol | 4.3.1.19 | WP_029476383.1 or WP_029479149.1 | -
2-aceto-2-hydroxybutanoate synthase | 2-Oxobutanoate + H+ + Pyruvate → (S)-2-Aceto-2-hydroxybutanoate + CO2 | cytosol | 2.2.1.6 | WP_029479094.1 and WP_029479095.1 | -
Ketol-acid reductoisomerase (2-Acetolactate) | (S)-2-Aceto-2-hydroxybutanoate + H+ + Nicotinamide adenine dinucleotide phosphate - reduced ⇌ (R)-2,3-Dihydroxy-3-methylpentanoate + Nicotinamide adenine dinucleotide phosphate | cytosol | 1.1.1.86 | WP_029479596.1 | -
Dihydroxy-acid dehydratase (2,3-dihydroxy-3-methylpentanoate) | (R)-2,3-Dihydroxy-3-methylpentanoate → (S)-3-Methyl-2-oxopentanoate + H2O | cytosol | 4.2.1.9 | WP_029474818.1 or WP_051668389.1 | -

Subsystem: Valine, leucine, and isoleucine metabolism